EMBL GEMs Actinomyces vulturis VUL7: genome-scale metabolic model of Actinomyces vulturis VUL7
Built automatically with CarveMe from the RefSeq genome (Machado et al. 2018, PMID 30192979).

The model has 1040 reactions, 789 metabolites and 443 genes. Metabolites by compartment: cytosol 573, periplasm 111, extracellular space 105.
The model file names no subsystems; reactions are grouped by the subsystem or pathway that their identifiers have in BiGG, VMH, KEGG or MetaCyc, so a group may be only a fragment of its pathway.

Subsystems (reactions, genes):
- Exchange and demand reactions: 105, 0
- Cell Envelope Biosynthesis: 88, 31
- Transport, Inner Membrane: 80, 40
- Nucleotide Salvage Pathway: 80, 45
- Glycerophospholipid metabolism: 76, 11
- Cofactor and Prosthetic Group Biosynthesis: 68, 60
- Alternate Carbon Metabolism: 64, 50
- Transport: 59, 44
- Transport, Outer Membrane Porin: 32, 2
- Transport, extracellular: 31, 15
- Inorganic Ion Transport and Metabolism: 26, 10
- Glycolysis / Gluconeogenesis: 22, 26
- Purine and Pyrimidine Biosynthesis: 21, 18
- Tyrosine, Tryptophan, and Phenylalanine Metabolism: 20, 18
- Valine, leucine, and isoleucine metabolism: 15, 8
- Methionine Metabolism: 15, 10
- Membrane Lipid Metabolism: 12, 4
- Pentose phosphate pathway: 11, 11
- Cysteine Metabolism: 10, 8
- Glycine and Serine Metabolism: 10, 8
- Folate Metabolism: 10, 8
- Oxidative Phosphorylation: 9, 13
- Fatty Acid Metabolism: 9, 0
- Pyruvate metabolism: 8, 6
- Reactions with no subsystem: 8, 5
- 4 hydroxyphenylacetate catabolism: 7, 3
- Transport, Outer Membrane: 7, 1
- Arginine and proline metabolism: 7, 4
- PHAs Metabolism: 6, 1
- Citric Acid Cycle: 6, 8
- Alanine and Aspartate Metabolism: 5, 4
- Threonine and Lysine Metabolism: 5, 5
- Polyprenyl Metabolism: 5, 2
- Anaplerotic Reactions: 5, 4
- Lysine biosynthesis: 4, 1
- Galactose metabolism: 4, 2
- Lipopolysaccharide Biosynthesis / Recycling: 4, 0
- TCA cycle: 3, 1
- Methylglyoxal Metabolism: 3, 4
- Membrane bioenergetics: 3, 2
- Fatty acid activation: 3, 3
- Energy Metabolism: 3, 3
- Central Metabolism: 3, 6
- Propanoate metabolism: 2, 1
- Nucleotide Metabolism: 2, 2
- Nucleotides: 2, 1
- Redox Metabolism: 2, 6
- Aromatic Compound degradation: 2, 0
- Nitrogen metabolism: 2, 2
- Folate biosynthesis: 2, 0
- Fructose and mannose metabolism: 2, 2
- Glutamate metabolism: 2, 1
- Glycine, serine, alanine, and threonine metabolism: 2, 2
- Glutathione metabolism: 2, 1
- Vitamins and Cofactor Biosynthesis: 2, 2
- Sugar Metabolism: 2, 2
- Biomass and maintenance functions: 2, 3
- Amino Acid Metabolism: 2, 1
- Respiration: 2, 2
- Aminosugars metabolism: 1, 1
- Carbohydrate Metabolism: 1, 1
- Murein Biosynthesis: 1, 1
- IMP Biosynthesis: 1, 2
- Ubiquinone Biosynthesis: 1, 1
- beta-Alanine metabolism: 1, 0
- Transport, ABC system: 1, 0
- Alternate Carbon and Nitrogen source, Amines and Polyamines Metabolism: 1, 1
- Pyrimidine metabolism: 1, 1
- Secondary transporters: 1, 0
- Glycerolipid metabolism: 1, 1
- UTP/CTP de novo Synthesis: 1, 1
- Fatty Acid Degradation: 1, 1
- Fatty acid synthesis: 1, 0
- Phosphate and sulfur: 1, 0
- Glycine, serine and threonine metabolism: 1, 1
- One carbon pool by folate: 1, 0
- Butanoate metabolism: 1, 0
- Tyrosine metabolism: 1, 1
- Starch and sucrose metabolism: 1, 1
- Inositol Metabolism: 1, 1
- NAD Metabolism: 1, 1
- Nicotinate and nicotinamide metabolism: 1, 1
- Purine metabolism: 1, 1
- Nitrite metabolism: 1, 1
- CoA Biosynthesis: 1, 1
- Histidine metabolism: 1, 1
- Cofactor Metabolism: 1, 1
- Oxidoreduction of electron transfer metabolites: 1, 0
- Sulfur metabolism: 1, 0
- Lipopolysaccharide biosynthesis: 1, 1
- Cofactor and Prosthetic Group Metabolism: 1, 2
- ATP-driven transport: 1, 0
- Nucleotide interconversion: 1, 0
- Tryptophan metabolism: 1, 2
- Aminosugar metabolism: 1, 1

Biomass reaction Biomass reaction: 0.000215957 10-Formyltetrahydrofolate + 0.497466 L-Alanine + 0.000215957 S-Adenosyl-L-methionine + 0.286451 L-Arginine + 0.233442 L-Asparagine + 0.233442 L-Aspartate + 52.4155 ATP + 0.00504062 Calcium + 0.00504062 Chloride + 0.000557809 Coenzyme A + 9.68419e-05 Co2+ + 0.129292 CTP + 0.000686609 Cu2+ + 0.0886878 L-Cysteine + 0.0253397 DATP + 0.0261638 DCTP + 0.0261638 DGTP + 0.0253397 DTTP + 0.000215957 Flavin adenine dinucleotide oxidized + 0.00650293 Fe2+ + 0.00756142 Fe3+ + 0.254849 L-Glutamine + 0.254849 L-Glutamate + 0.59329 Glycine + 0.208303 GTP + 47.0666 H2O + 0.0917461 L-Histidine + 0.281354 L-Isoleucine + 0.189029 Potassium + 0.436303 L-Leucine + 0.332324 L-Lysine + 0.148832 L-Methionine + 0.00840103 Magnesium + 0.000215957 5,10-Methylenetetrahydrofolate + 0.000669178 Mn2+ + 9.68419e-05 Menaquinol 8 + 0.00177318 Nicotinamide adenine dinucleotide + 0.000432883 Nicotinamide adenine dinucleotide phosphate + 0.179414 L-Phenylalanine + 0.214074 L-Proline + 0.000215957 Pyridoxal 5'-phosphate + 0.000215957 Riboflavin + 0.208977 L-Serine + 0.004201 Sulfate + 0.000215957 5,6,7,8-Tetrahydrofolate + 0.000215957 Thiamine diphosphate + 0.245675 L-Threonine + 0.0550478 L-Tryptophan + 0.133541 L-Tyrosine + 0.0968419 Undecaprenyl-diphospho-N-acetylmuramoyl-(N-acetylglucosamine)-L-ala-D-glu-meso-2,6-diaminopimeloyl-D-ala-D-ala + 0.139553 UTP + 0.409798 L-Valine + 0.000330231 Zinc => 52.2462 ADP + 52.2462 H+ + 52.242 Phosphate + 0.749462 Diphosphate